Isoprenoid biosynthesis in Candidatus Micrarchaeum A DKE

Genome GCF_016806735.1 (Other_Archaea); 4 of 18 orthologous groups present.

- PksG, 3-hydroxy-3-methylglutaryl CoA synthase (COG3425; EC 2.3.3.10): Micr_RS04070 (WP_203134402.1, 580 aa)
  acetoacetyl-CoA + acetyl-CoA + H2O = (3S)-3-hydroxy-3-methylglutaryl-CoA + CoA + H(+)
- MVD1, Mevalonate pyrophosphate decarboxylase (COG3407; EC 4.1.1.33): Micr_RS02885 (WP_203134178.1, 327 aa), Micr_RS02895 (WP_203134180.1, 368 aa)
  (R)-5-diphosphomevalonate + ATP = isopentenyl diphosphate + ADP + CO2 + phosphate
- LldD, Isopentenyl-diphosphate delta-isomerase (COG1304; EC 5.3.3.2): Micr_RS04840 (WP_203134548.1, 372 aa)
  isopentenyl diphosphate = dimethylallyl diphosphate
- IspA, Geranylgeranyl pyrophosphate synthase (COG0142; EC 2.5.1.10): Micr_RS00605 (WP_203134733.1, 340 aa), Micr_RS00710 (WP_203134754.1, 351 aa)
  isopentenyl diphosphate + (2E)-geranyl diphosphate = (2E,6E)-farnesyl diphosphate + diphosphate
Not found in this genome: GlpA (COG0578), GpsA (COG0240), DAK1 (COG2376), GldA (COG0371), HMG1 (COG1257), ERG12 (COG1577), ERG8 (COG3890), Idi (COG1443), Dxr (COG0743), IspD (COG1211), IspE (COG1947), IspF (COG0245), IspG (COG0821), IspH (COG0761)
